A KEGG organism pathway
Organism: Rhodococcus jostii (Prokaryotes > Bacteria > Actinomycetota > Rhodococcus)
Projected from a reference pathway through KEGG orthologs, so not all of it need apply to this organism.

Reactions:
  UDP-N-acetyl-alpha-D-glucosamine => UDP-N-acetyl-3-(1-carboxyvinyl)-D-glucosamine. Phosphoenolpyruvate + UDP-N-acetyl-alpha-D-glucosamine <=> UDP-N-acetyl-3-(1-carboxyvinyl)-D-glucosamine + Orthophosphate (R00660, EC 2.5.1.7). Catalysed by UDP-N-acetylglucosamine 1-carboxyvinyltransferase: RHA1_ro01468.
  UDP-N-acetyl-3-(1-carboxyvinyl)-D-glucosamine => UDP-N-acetylmuramate. UDP-N-acetylmuramate + NAD+ <=> UDP-N-acetyl-3-(1-carboxyvinyl)-D-glucosamine + NADH + H+ (R03191, EC 1.3.1.98). Catalysed by UDP-N-acetylmuramate dehydrogenase: RHA1_ro02086.
  UDP-N-acetylmuramate => UDP-N-acetylmuramoyl-L-alanine. ATP + UDP-N-acetylmuramate + L-Alanine <=> ADP + Orthophosphate + UDP-N-acetylmuramoyl-L-alanine (R03193, EC 6.3.2.8). Catalysed by UDP-N-acetylmuramate--alanine ligase: murC (RHA1_ro01087).
  UDP-N-acetylmuramoyl-L-alanine => UDP-N-acetylmuramoyl-L-alanyl-D-glutamate. ATP + UDP-N-acetylmuramoyl-L-alanine + D-Glutamate <=> ADP + Orthophosphate + UDP-N-acetylmuramoyl-L-alanyl-D-glutamate (R02783, EC 6.3.2.9). Catalysed by UDP-N-acetylmuramoylalanine--D-glutamate ligase: murD (RHA1_ro01090).
  UDP-N-acetylmuramoyl-L-alanyl-gamma-D-glutamyl-L-lysine + D-Alanyl-D-alanine => UDPMurNAc(oyl-L-Ala-D-gamma-Glu-L-Lys-D-Ala-D-Ala). ATP + UDP-N-acetylmuramoyl-L-alanyl-gamma-D-glutamyl-L-lysine + D-Alanyl-D-alanine <=> ADP + Orthophosphate + UDPMurNAc(oyl-L-Ala-D-gamma-Glu-L-Lys-D-Ala-D-Ala) (R04573, EC 6.3.2.10). Catalysed by UDP-N-acetylmuramoyl-tripeptide--D-alanyl-D-alanine ligase: murF (RHA1_ro01092).
  UDPMurNAc(oyl-L-Ala-D-gamma-Glu-L-Lys-D-Ala-D-Ala) + di-trans,poly-cis-Undecaprenyl phosphate => MurAc(oyl-L-Ala-D-gamma-Glu-L-Lys-D-Ala-D-Ala)-diphospho-undecaprenol. UDPMurNAc(oyl-L-Ala-D-gamma-Glu-L-Lys-D-Ala-D-Ala) + di-trans,poly-cis-Undecaprenyl phosphate <=> UMP + MurAc(oyl-L-Ala-D-gamma-Glu-L-Lys-D-Ala-D-Ala)-diphospho-undecaprenol (R05629, EC 2.7.8.13). Catalysed by phospho-N-acetylmuramoyl-pentapeptide-transferase: RHA1_ro01091.
  MurAc(oyl-L-Ala-D-gamma-Glu-L-Lys-D-Ala-D-Ala)-diphospho-undecaprenol => Undecaprenyl-diphospho-N-acetylmuramoyl-(N-acetylglucosamine)-L-alanyl-gamma-D-glutamyl-L-lysyl-D-alanyl-D-alanine. MurAc(oyl-L-Ala-D-gamma-Glu-L-Lys-D-Ala-D-Ala)-diphospho-undecaprenol + UDP-N-acetyl-alpha-D-glucosamine <=> Undecaprenyl-diphospho-N-acetylmuramoyl-(N-acetylglucosamine)-L-alanyl-gamma-D-glutamyl-L-lysyl-D-alanyl-D-alanine + UDP (R05662, EC 2.4.1.227). Catalysed by UDP-N-acetylglucosamine--N-acetylmuramyl-(pentapeptide) pyrophosphoryl-undecaprenol N-acetylglucosamine transferase: murG (RHA1_ro01088).
  Undecaprenyl-diphospho-N-acetylmuramoyl-(N-acetylglucosamine)-L-alanyl-gamma-D-glutamyl-L-lysyl-D-alanyl-D-alanine => Undecaprenyl-diphospho-N-acetylmuramoyl-(N-acetylglucosamine)-L-alanyl-D-isoglutaminyl-L-lysyl-D-alanyl-D-alanine. ATP + Undecaprenyl-diphospho-N-acetylmuramoyl-(N-acetylglucosamine)-L-alanyl-gamma-D-glutamyl-L-lysyl-D-alanyl-D-alanine + Ammonia <=> ADP + Orthophosphate + Undecaprenyl-diphospho-N-acetylmuramoyl-(N-acetylglucosamine)-L-alanyl-D-isoglutaminyl-L-lysyl-D-alanyl-D-alanine (R05030, EC 6.3.5.13). Catalysed by lipid II isoglutaminyl synthase (glutamine-hydrolysing): RHA1_ro04217; lipid II isoglutaminyl synthase (glutamine-hydrolysing): RHA1_ro04218.
  UDP-N-acetylmuramoyl-L-alanyl-D-glutamate => UDP-N-acetylmuramoyl-L-alanyl-gamma-D-glutamyl-meso-2,6-diaminopimelate. ATP + UDP-N-acetylmuramoyl-L-alanyl-D-glutamate + meso-2,6-Diaminoheptanedioate <=> ADP + Orthophosphate + UDP-N-acetylmuramoyl-L-alanyl-gamma-D-glutamyl-meso-2,6-diaminopimelate (R02788, EC 6.3.2.13). Catalysed by UDP-N-acetylmuramoyl-L-alanyl-D-glutamate--2,6-diaminopimelate ligase: murE1 (RHA1_ro01093), murE2 (RHA1_ro01268).
  UDP-N-acetylmuramoyl-L-alanyl-gamma-D-glutamyl-meso-2,6-diaminopimelate + D-Alanyl-D-alanine => UDP-N-acetylmuramoyl-L-alanyl-D-glutamyl-6-carboxy-L-lysyl-D-alanyl-D-alanine. ATP + UDP-N-acetylmuramoyl-L-alanyl-gamma-D-glutamyl-meso-2,6-diaminopimelate + D-Alanyl-D-alanine <=> ADP + Orthophosphate + UDP-N-acetylmuramoyl-L-alanyl-D-glutamyl-6-carboxy-L-lysyl-D-alanyl-D-alanine (R04617, EC 6.3.2.10). Catalysed by UDP-N-acetylmuramoyl-tripeptide--D-alanyl-D-alanine ligase: murF.
  UDP-N-acetylmuramoyl-L-alanyl-D-glutamyl-6-carboxy-L-lysyl-D-alanyl-D-alanine + di-trans,poly-cis-Undecaprenyl phosphate => Undecaprenyl-diphospho-N-acetylmuramoyl-L-alanyl-D-glutamyl-meso-2,6-diaminopimeloyl-D-alanyl-D-alanine. UDP-N-acetylmuramoyl-L-alanyl-D-glutamyl-6-carboxy-L-lysyl-D-alanyl-D-alanine + di-trans,poly-cis-Undecaprenyl phosphate <=> UMP + Undecaprenyl-diphospho-N-acetylmuramoyl-L-alanyl-D-glutamyl-meso-2,6-diaminopimeloyl-D-alanyl-D-alanine (R05630, EC 2.7.8.13). Catalysed by phospho-N-acetylmuramoyl-pentapeptide-transferase: RHA1_ro01091.
  Undecaprenyl-diphospho-N-acetylmuramoyl-L-alanyl-D-glutamyl-meso-2,6-diaminopimeloyl-D-alanyl-D-alanine => Undecaprenyl-diphospho-N-acetylmuramoyl-(N-acetylglucosamine)-L-alanyl-D-glutamyl-meso-2,6-diaminopimeloyl-D-alanyl-D-alanine. Undecaprenyl-diphospho-N-acetylmuramoyl-L-alanyl-D-glutamyl-meso-2,6-diaminopimeloyl-D-alanyl-D-alanine + UDP-N-acetyl-alpha-D-glucosamine <=> Undecaprenyl-diphospho-N-acetylmuramoyl-(N-acetylglucosamine)-L-alanyl-D-glutamyl-meso-2,6-diaminopimeloyl-D-alanyl-D-alanine + UDP (R05032, EC 2.4.1.227). Catalysed by UDP-N-acetylglucosamine--N-acetylmuramyl-(pentapeptide) pyrophosphoryl-undecaprenol N-acetylglucosamine transferase: murG.
  UDP-N-acetyl-3-(1-carboxyvinyl)-D-glucosamine => UDP-N-acetylmuramate. UDP-N-acetylmuramate + NADP+ <=> UDP-N-acetyl-3-(1-carboxyvinyl)-D-glucosamine + NADPH + H+ (R03192, EC 1.3.1.98). Catalysed by UDP-N-acetylmuramate dehydrogenase: RHA1_ro02086.
  D-Alanine <=> D-Alanyl-D-alanine. ATP + 2 D-Alanine <=> ADP + Orthophosphate + D-Alanyl-D-alanine (R01150, EC 6.3.2.4). Catalysed by D-alanine-D-alanine ligase: ddlA (RHA1_ro06507).
  trans,trans-Farnesyl diphosphate => di-trans,poly-cis-Undecaprenyl diphosphate. trans,trans-Farnesyl diphosphate + 8 Isopentenyl diphosphate <=> di-trans,poly-cis-Undecaprenyl diphosphate + 8 Diphosphate (R06447, EC 2.5.1.31). Catalysed by undecaprenyl diphosphate synthase: RHA1_ro01224.
  di-trans,poly-cis-Undecaprenyl diphosphate => di-trans,poly-cis-Undecaprenyl phosphate. di-trans,poly-cis-Undecaprenyl diphosphate + H2O <=> di-trans,poly-cis-Undecaprenyl phosphate + Orthophosphate (R05627, EC 3.6.1.27). Catalysed by undecaprenyl-diphosphatase: RHA1_ro00881, RHA1_ro03154.

Other genes on the map:
  RHA1_ro01094: peptidoglycan glycosyltransferase [K03587; EC 3.4.16.4]
  RHA1_ro03698: peptidoglycan glycosyltransferase [K05364]
  RHA1_ro06243: serine-type D-Ala-D-Ala carboxypeptidase [K07258; EC 3.4.16.4]
  RHA1_ro04401: serine-type D-Ala-D-Ala carboxypeptidase [K07259; EC 3.4.16.4, 3.4.21.-]

This pathway is Peptidoglycan biosynthesis - Rhodococcus jostii.
KEGG pathway rha00550
Class: Metabolism > Glycan biosynthesis and metabolism

Peptidoglycan is a macromolecule made of long aminosugar strands cross-linked by short peptides. It forms the cell wall in bacteria surrounding the cytoplasmic membrane. The glycan strands are typically comprised of repeating N-acetylglucosamine (GlcNAc) and N-acetylmuramic acid (MurNAc) disaccharides. Each MurNAc is linked to a peptide of three to five amino acid residues. Disaccharide subunits are first assembled on the cytoplasmic side of the bacterial membrane on a polyisoprenoid anchor (lipid I and II). Polymerization of disaccharide subunits by transglycosylases and cross-linking of glycan strands by transpeptidases occur on the other side of the membrane. Bacterial cell wall biosynthesis inhibitors form a major class of antibiotics.
